Tropane, piperidine and pyridine alkaloid biosynthesis in gamma proteobacterium HdN1
Subsystem of Path2Models BMID000000141750, a genome-scale metabolic model of gamma proteobacterium HdN1. It holds 4 reactions and 5 genes.
The model assigns no subsystems; reactions are grouped by the KEGG pathway of their KEGG reaction, so a group may be only a fragment of its pathway. Arrows are two-way because the pipeline did not curate directions.

1. L-Phenylalanine:2-oxoglutarate aminotransferase, EC 2.6.1.1, 2.6.1.24, 2.6.1.42, 2.6.1.5, 2.6.1.57, 2.6.1.58, 2.6.1.60, 2.6.1.7, 2.6.1.9
   2-oxoglutarate + L-phenylalanine <-> keto-phenylpyruvate + L-glutamate  (intracellular)
   Genes: HDN1F_13100 or HDN1F_06440 or HDN1F_10270 or MetaCyc_GIWA_1388_MONOMER or MetaCyc_GIWA_1345_MONOMER
   KEGG R00694

2. L-phenylalanine:pyruvate aminotransferase, EC 2.6.1.58
   pyruvate + L-phenylalanine <-> keto-phenylpyruvate + L-alanine zwitterion  (intracellular)
   Genes: HDN1F_06440 or HDN1F_10270 or HDN1F_13100
   KEGG R00692

3. L-Lysine:NAD+ 6-oxidoreductase (deaminating), EC 1.4.1.18
   H2O + L-lysinium(1+) + NAD(+) <-> H(+) + NADH(2-) + NH4(+) + allysine zwitterion  (intracellular)
   KEGG R00446

4. (S)-2-Amino-6-oxohexanoate hydro-lyase (spontaneous), EC 1.4.1.18
   H(+) + H2O + L-1-piperideine-6-carboxylate <-> allysine zwitterion  (intracellular)
   KEGG R02317

Genes: HDN1F_13100, HDN1F_06440, HDN1F_10270, MetaCyc_GIWA_1388_MONOMER, MetaCyc_GIWA_1345_MONOMER